Organism: Rattus rattus
Source: Rat Genome Database Pathway Ontology annotations
Evidence codes: ISO sequence orthology

Genes annotated directly (2):
- Lep (leptin): ISO PMID:12058043; ISO PMID:12079865; ISO PMID:17010638
- Lepr (leptin receptor): ISO PMID:11102451; ISO PMID:12079865; ISO PMID:17010638

Further genes annotated to more specific terms (219):
Aco2, Adcy2, Agrp, Akt1, Akt1s1, Akt2, Asip, Atg13, Atp5f1a, Atp5f1b, Atp5f1d, Atp5f1e, Atp5mc2, Atp5pb, Atrn, Atrnl1, Bnip3, Braf, Cab39, Calm2, Calm3, Camkk1, Camkk2, Castor1, Castor2,
Cav1, Cbl, Ccne1, Cdk2, Clip1, Cpe, Cpt1a, Cs, Ddit4, Depdc5, Deptor, Dlat, Dld, Dlst, Dok1, Eef2, Eef2k, Eif4a1, Eif4b, Eif4e, Eif4ebp1, Enpp1, Exoc1, Exoc2, Exoc4,
Exoc5, Exoc6, Exoc7, F2rl2, Fbxw11, Fh, Fkbp1a, Fnip1, Fnip2, Foxo3, Ghrl, Ghsr, Gnas, Gnb1, Gng12, Gpd1, Gpd2, Grb10, Grb14, Grb2, Hras, Idh3a, Idh3g, Ikbkb, Inpp5d,
Insr, Irs1, Irs2, Jak2, Lamtor1, Lamtor2, Lamtor3, Lamtor4, Lamtor5, LOC116903823, LOC116907628, Lpin1, Map2k1, Map2k2, Mapk1, Mapk3, Mapkap1, Mc1r, Mc2r, Mc3r, Mc4r, Mc5r, Mdh2, Mgrn1, Mios,
Mlst8, Mpc1, Mrap, Mrap2, Mtor, Nck1, Nck2, Ndufa1, Nprl2, Nprl3, Nras, Ogdh, Pam, Pard6a, Pc, Pcsk1, Pcsk2, Pdcd4, Pdha1, Pdhb, Pdpk1, Pik3ca, Pik3cg, Pik3r1, Pik3r6,
Pld1, Pld2, Pml, Poldip3, Pomc, Ppargc1a, Ppm1e, Ppm1f, Ppp1ca, Ppp1cb, Ppp1r3d, Ppp2ca, Prkaa1, Prkaa2, Prkab1, Prkab2, Prkacb, Prkag1, Prkag2, Prkag3, Prkca, Prkcb, Prkcg, Prkci, Prkcq,
Prkcz, Prr5, Prr5l, Ptpn1, Ptpn11, Ptprf, Pxn, Rac1, Raf1, Rapgef1, Rasa1, Rb1cc1, Rheb, Rhoa, Rhoq, Rictor, Rps6ka1, Rps6kb1, Rps6kb2, Rptor, Rraga, Rragb, Rragc, Rragd, Rrn3,
Sdc1, Sdc3, Sdha, Sdhb, Sdhc, Sdhd, Sesn2, Sfn, Sgk1, Sh2b1, Sh2b2, Shc1, Slc25a4, Slc2a4, Slc37a4, Slc7a5, Socs1, Socs3, Socs6, Socs7, Sorbs1, Sos1, Sos2, Stat3, Stk11,
Strada, Sucla2, Suclg1, Suclg2, Telo2, Trip10, Tsc1, Tsc2, Tti1, Ulk1, Wdr24, Wdr59, Ywhab, Ywhae, Ywhag, Ywhah, Ywhaq, Ywhaz, Yy1

Pathway: energy homeostasis pathway
Those pathways involved in the balance between energy uptake and energy expenditure. Disturbance of this equilibrium has been linked to various conditions including obesity.
Identifier: PW:0000357
Parent terms: is a homeostasis pathway
Child terms with annotated genes: citric acid cycle pathway (21); insulin signaling pathway (60); mTOR signaling pathway (88); altered energy homeostasis pathway (11); leptin system pathway (11); melanocortin system pathway (24); ghrelin system pathway (2); adenosine monophosphate-activated protein kinase (AMPK) signaling pathway (22); oxidative phosphorylation pathway (17)
